Organism: Candidatus Blochmannia pennsylvanicus BPEN, genome GCF_000011745.1 (Gammaproteobacteria); 2 of 8 orthologous groups of one pathway present.

- UbiE, Ubiquinone/menaquinone biosynthesis C-methylase UbiE/MenG (COG2226): BPEN_RS03205 (WP_238374060.1, 252 aa)
- BirA2, Biotin-protein ligase (COG0340; EC 6.3.4.15): BPEN_RS00935 (WP_011282735.1, 271 aa)
  biotin + L-lysyl-[protein] + ATP = N(6)-biotinyl-L-lysyl-[protein] + AMP + diphosphate + H(+)
Not found in this genome: CypX (COG2124), BioW (COG1424), BioF (COG0156), BioA (COG0161), BioD (COG0132), BioB (COG0502)

Pathway or system: Biotin biosynthesis.
